Autophagy - yeast - Schizosaccharomyces osmophilus (fission yeast)
KEGG pathway som04138
Organism: Schizosaccharomyces osmophilus (fission yeast) (Eukaryotes > Fungi > Ascomycetes > Schizosaccharomycetes)
Projected from a reference pathway through KEGG orthologs, so not all of it need apply to this organism.
Only part of this genome's gene assignments is listed here.
Class: Cellular Processes > Transport and catabolism

Autophagy is a non-selective and bulk intracellular degradation system of eukaryotic cells and is highly conserved from yeast to human. In this process, the double-membrane vesicle, known as autophagosome, is formed and sequesters organelles or portions of cytosol. The autophagosome is subsequently fused with the vacuole for breakdown by resident hydrolases, and the resulting metabolites are delivered for reuse. In yeast, nutrient withdrawal is the primary stimulus that induces autophagy. Autophagy plays a central role in normal development and cell homeostasis of yeast.

[Interactions and regulation (reference wiring, genes placed by orthology)]
- ras1 activates pka1.
- pka1 indirectly inhibits atg1 and atg13 by phosphorylation.
- atg13 activates atg9, atg1 and atg17.
- atg1 activates atg9 and atg2 by phosphorylation.
- atg2 activates atg9 and atg1801.
- atg9 activates atg1801.
- atg17 activates atg9.
- mip1 binds tor1/tor2.
- pop3 binds tor1/tor2.
- The complex of atg1 + ssp2 + ssp1 activates ssp2 by phosphorylation.
- ssp2 indirectly activates atg1.
- lcb1/lcb2 inhibits the complex of mip1 + tor1/tor2 + pop3.
- The complex of mip1 + tor1/tor2 + pop3 activates sck1 by phosphorylation.
- The complex of mip1 + tor1/tor2 + pop3 inhibits atg13 by phosphorylation.
- sck1 inhibits pmk1 and cek1/ppk18.
- pmk1 inhibits pka1 by phosphorylation.
- The complex of gcn2 + tif211 + mip1 + tor1/tor2 + pop3 inhibits gcn2 by phosphorylation.
- gcn2 activates tif211 by phosphorylation.
- The complex of tap42 + mip1 + tor1/tor2 + pop3 + ppa2/ppa1 activates tap42 by phosphorylation.
- tap42 activates ppa2/ppa1.
- ppa2/ppa1 indirectly inhibits atg1 by dephosphorylation.
- tip41 inhibits tap42.
- atg6 binds pik3.
- pik3 activates 1-Phosphatidyl-D-myo-inositol by phosphorylation.
- arg82 indirectly inhibits 1-Phosphatidyl-1D-myo-inositol 3-phosphate.
- 1-Phosphatidyl-1D-myo-inositol 3-phosphate activates atg1801.
- vps15 activates pik3.
- ymr1 activates 1-Phosphatidyl-1D-myo-inositol 3-phosphate by dephosphorylation.
- kcs1 indirectly inhibits 1-Phosphatidyl-1D-myo-inositol 3-phosphate.
- atg7 activates atg12 and atg8.
- atg10 activates atg12.
- atg5 binds atg12.
- The complex of atg12 + atg5 indirectly activates atg8.
- The complex of atg12 + atg5 activates atg3.
- atg3 activates atg8.
- atg4 activates atg8.
- atg4 inhibits the complex of Phosphatidylethanolamine + atg8.

[Genes]
- lcb1 (SOMG_02116): serine palmitoyltransferase [K00654; EC 2.3.1.50]
- lcb2 (SOMG_04749): serine palmitoyltransferase [K00654; EC 2.3.1.50]
- pik3 (SOMG_03860): phosphatidylinositol 3-kinase Pik3 [K00914; EC 2.7.1.137]
- arg82 (SOMG_02692): inositol-polyphosphate multikinase [K00915; EC 2.7.1.140, 2.7.1.151]
- isp6 (SOMG_03682): cerevisin [K01336; EC 3.4.21.48, 3.4.21.-]
- psp3 (SOMG_03929): cerevisin [K01336; EC 3.4.21.48, 3.4.21.-]
- tif211 (SOMG_00325): translation initiation factor eIF2 alpha subunit [K03237]
- pka1 (SOMG_05052): cAMP-dependent protein kinase catalytic subunit Pka1 [K04345; EC 2.7.11.11]
- ppa2 (SOMG_01494): serine/threonine protein phosphatase PP2A catalytic subunit Ppa2 [K04382; EC 3.1.3.16]
- ppa1 (SOMG_03655): serine/threonine protein phosphatase PP2A catalytic subunit Ppa1 [K04382; EC 3.1.3.16]
- pmk1 (SOMG_02281): mitogen-activated protein kinase 7 [K04464; EC 2.7.11.24]
- arc5 (SOMG_02801): ARP2/3 actin-organizing complex subunit Arc5 [K05754]
- arc4 (SOMG_00801): ARP2/3 actin-organizing complex subunit Arc4 [K05755]
- arc3 (SOMG_01057): ARP2/3 actin-organizing complex subunit Arc21 [K05756]
- arc1 (SOMG_02220): ARP2/3 actin-organizing complex subunit Sop2 [K05757]
- arc2 (SOMG_02372): ARP2/3 actin-organizing complex subunit Arc34 [K05758]
- sec18 (SOMG_03891): secretory pathway ATPase Sec18 [K06027; EC 3.6.4.6]
- pef1 (SOMG_04338): negative regulator of the PHO system [K06655; EC 2.7.11.22]
- atg22 (SOMG_01693): vacuolar amino acid transmembrane transporter Atg22 [K06902]
- tor1 (SOMG_01073): TORC2 serine/threonine protein kinase Tor1 [K07203; EC 2.7.11.1]
- tor2 (SOMG_01455): TORC1 serine/threonine protein kinase Tor2 [K07203; EC 2.7.11.1]
- mip1 (SOMG_01977): TORC1 substrate adaptor [K07204]
- kcs1 (SOMG_04263): inositol-hexakisphosphate 5-kinase [K07756; EC 2.7.4.21]
- ras1 (SOMG_02653): GTPase Ras1 [K07827]
- ypt7 (SOMG_01042): GTPase Ypt7 [K07897; EC 3.6.5.2]
- ypt71 (SOMG_03273): GTPase Ypt71 [K07897; EC 3.6.5.2]
- pop3 (SOMG_00851): TORC1/2 complex WD repeat protein Pop3/Wat1/Lst8 [K08266]
- atg1 (SOMG_04399): autophagy serine/threonine protein kinase Atg1 [K08269; EC 2.7.11.1]
- atg17 (SOMG_01855): autophagy associated protein kinase activator Atg17 [K08329]
- atg13 (SOMG_03598): autophagy associated protein Atg13 [K08331]
- vps15 (SOMG_02282): serine/threonine protein kinase Vps15 [K08333; EC 2.7.11.1]
- atg6 (SOMG_01934): autophagy associated beclin family protein Atg6 [K08334]
- atg12 (SOMG_02735): autophagy associated ubiquitin-like protein modifier Atg12 [K08336]
- atg7 (SOMG_01194): E1 Atg8 and Atg12 E1 activating enzyme Atg7 [K08337]
- atg5 (SOMG_00120): autophagy associated protein Atg5 [K08339]
- atg8 (SOMG_00632): autophagy associated protein Atg8 [K08341]
- atg4 (SOMG_03620): Atg8 deconjugator Atg4 [K08342; EC 3.4.22.-]
- atg3 (SOMG_00490): autophagy associated protein Atg3 [K08343]
- vti1 (SOMG_00486): SNARE Vti1 [K08493]
- vsl1 (SOMG_04208): vacuolar SNARE Vsl1/Vam7 [K08502]
- ykt6 (SOMG_00603): SNARE Ykt6 [K08516]
- vps45 (SOMG_01683): vacuolar sorting protein Vps45 [K12479]
- ssp2 (SOMG_04938): carbon catabolite-derepressing protein kinase [K12761; EC 2.7.11.1]
- cek1 (SOMG_02972): serine/threonine-protein kinase RIM15 [K12767; EC 2.7.11.36]
- ppk18 (SOMG_04643): serine/threonine-protein kinase RIM15 [K12767; EC 2.7.11.36]
- avt3 (SOMG_03252): vacuolar amino acid transmembrane transporter Avt3 [K14209]
- sec17 (SOMG_00748): alpha SNAP [K15296]
- gcn2 (SOMG_03214): eukaryotic translation initiation factor 2-alpha kinase 4 [K16196; EC 2.7.11.1]
- arp2 (SOMG_03844): ARP2/3 actin-organizing complex subunit Arp2 [K17260]
- tap42 (SOMG_04396): TAP42 family TORC1 signaling protein Tap42 [K17606]
- tip41 (SOMG_04556): TIP41 type 2a phosphatase regulator Tip41 [K17607]
- atg10 (SOMG_02086): Atg12 conjugating enzyme Atg10 [K17888]
- atg15 (SOMG_01787): autophagy associated lysophospholipase Atg15 [K17900; EC 3.1.1.3]
- atg2 (SOMG_02182): autophagy associated intermembrane lipid transfer protein Atg2 [K17906]
- atg9 (SOMG_01101): autophagy associated phospholipid scramblase Atg9 [K17907]
- atg1801 (SOMG_00298): autophagy associated WD repeat protein Atg18a [K17908]
- ymr1 (SOMG_03715): phosphatidylinositol-3-phosphatase, myotubularin family [K18083; EC 3.1.3.64, 3.1.3.95]
- arp3 (SOMG_03592): Arp2/3 protein complex, actin-like protein subunit Arp3 [K18584]
- sck1 (SOMG_02825): serine/threonine protein kinase SCH9 [K19800; EC 2.7.11.1]
- vps3 (SOMG_04256): CORVET complex WD repeat subunit Vps3 [K20177]
- vps8 (SOMG_03303): CORVET complex WD repeat subunit Vps8 [K20178]
- SOMG_00284: vacuolar protein sorting-associated protein 11 [K20179]
- vps11 (SOMG_03658): HOPs/CORVET complex ubiquitin protein ligase E3 subunit Vps11 [K20179]
- vps16 (SOMG_02048): HOPS/CORVET complex subunit Vps16 [K20180]
- pep3 (SOMG_04965): HOPS/CORVET complex subunit, ubiquitin-protein ligase E3 Pep3/Vps18 [K20181]
- vps33 (SOMG_01139): HOPS/CORVET complex subunit, vacuolar sorting protein Vps33 [K20182]
- vam6 (SOMG_01998): HOPS complex Rab GEF subunit Vam6 [K20183]
- vps41 (SOMG_02015): HOPS complex subunit Vps41 [K20184]
- aut12 (SOMG_01556): autophagy associated protein Aut12 [K20195]
- ssp1 (SOMG_04449): SNF1-activating kinase 1 [K21157; EC 2.7.11.1]
- pas1 (SOMG_01911): PHO85 cyclin-5 [K21197]
